L-rhamnose metabolism in Histidinibacterium aquaticum

Class: Carbohydrate metabolism. Proteins placed by automatic annotation (unreviewed entries).

Member: L-rhamnose mutarotase (EC 5.1.3.32). Genes: rhaM (F3S47_02260, A0A5J5GP43)
  alpha-L-rhamnose = beta-L-rhamnose [RHEA:25584]
